# RNA processing > RNA homeostasis > Exosome complex

Organism: Beta vulgaris subsp. vulgaris
Source: MapMan bin assignment (MapMan store resource 534)

RNA processing > RNA homeostasis > Exosome complex > EXO9 core complex (11):
- bv1_000350_fwtz
- bv1_003610_nmfh
- bv2_031860_ucyo
- bv2_032240_asns
- bv2_037940_gdfe
- bv3_061540_raeg
- bv4_077320_fhcp
- bv5_117030_tmuj
- bv7_158780_iznj
- bv7_161750_dgmo
- bv9_207390_sdep

RNA processing > RNA homeostasis > Exosome complex > associated co-factor activities (17):
bv1_009680_xhdj bv1_010270_waer bv1_013820_zxpj bv2_028440_dfjn bv2_034750_ftmw bv2_035760_peaj bv2_042780_fita bv4_087050_jdfr bv4_096380_rjkf bv5_109790_yksn bv5_110930_kxhx bv6_135970_jcyj bv6_141120_gqmd bv6_145930_mgyy bv7_172820_keud bv9_208370_cpuq bv9_209490_khwk

Identifier: 16.4.2
Parent bin: RNA processing > RNA homeostasis
Child terms with annotated genes: RNA processing > RNA homeostasis > Exosome complex > EXO9 core complex (11); RNA processing > RNA homeostasis > Exosome complex > associated co-factor activities (17)
